A KEGG organism pathway
Organism: Methylocystis heyeri (Prokaryotes > Bacteria > Alphaproteobacteria > Methylocystis)
Derived from the reference map by orthology, which does not show that the pathway is active here.
Only part of this genome's gene assignments is listed here.

[Reactions]
* di-trans,poly-cis-Undecaprenyl diphosphate => di-trans,poly-cis-Undecaprenyl phosphate. di-trans,poly-cis-Undecaprenyl diphosphate + H2O <=> di-trans,poly-cis-Undecaprenyl phosphate + Orthophosphate (R05627, EC 3.6.1.27). Catalysed by undecaprenyl-diphosphatase: uppP (H2LOC_019245).
* N-Acetyl-alpha-D-glucosaminyl-diphospho-ditrans,octacis-undecaprenol + UDP-N-acetyl-D-mannosamine => N-Acetyl-beta-D-mannosaminyl-(1->4)-N-acetyl-alpha-D-glucosaminyl-diphospho-ditrans,octacis-undecaprenol. UDP-N-acetyl-D-mannosamine + N-Acetyl-alpha-D-glucosaminyl-diphospho-ditrans,octacis-undecaprenol <=> N-Acetyl-beta-D-mannosaminyl-(1->4)-N-acetyl-alpha-D-glucosaminyl-diphospho-ditrans,octacis-undecaprenol + UDP (R06129, EC 2.4.1.187). Catalysed by N-acetylglucosaminyldiphosphoundecaprenol N-acetyl-beta-D-mannosaminyltransferase: H2LOC_001280.

This pathway is Teichoic acid biosynthesis - Methylocystis heyeri.
KEGG pathway mhey00552
Class: Metabolism > Glycan biosynthesis and metabolism
